Protoporphyrin-IX biosynthesis in Campylobacter geochelonis

Class: Porphyrin-containing compound metabolism. Proteins placed by automatic annotation (unreviewed entries).

Sub-pathway: 5-aminolevulinate from L-glutamyl-tRNA(Glu)
Step 1 of 2: glutamyl-tRNA reductase (EC 1.2.1.70). Genes: hemA (ERS672216_01353, A0A128EIB8)
  (S)-4-amino-5-oxopentanoate + tRNA(Glu) + NADP(+) = L-glutamyl-tRNA(Glu) + NADPH + H(+) [RHEA:12344]
Step 2 of 2: glutamate-1-semialdehyde 2,1-aminomutase (EC 5.4.3.8). Genes: hemL (ERS672216_01894, A0A128ELZ0)
  (S)-4-amino-5-oxopentanoate = 5-aminolevulinate [RHEA:14265]

Sub-pathway: coproporphyrinogen-III from 5-aminolevulinate
Step 1 of 4: porphobilinogen synthase (EC 4.2.1.24). Genes: hemB (ERS672216_01230, A0A128EID2)
  2 5-aminolevulinate = porphobilinogen + 2 H2O + H(+) [RHEA:24064]
Step 2 of 4: hydroxymethylbilane synthase (EC 2.5.1.61). Genes: hemC (ERS672216_01356, A0A128EG46)
  4 porphobilinogen + H2O = hydroxymethylbilane + 4 NH4(+) [RHEA:13185]
Step 4 of 4: uroporphyrinogen decarboxylase (EC 4.1.1.37). Genes: hemE_1 (ERS672216_01511, A0A128EJP1)
  uroporphyrinogen III + 4 H(+) = coproporphyrinogen III + 4 CO2 [RHEA:19865]

Sub-pathway: protoporphyrinogen-IX from coproporphyrinogen-III (AdoMet route)
Step 1 of 1: coproporphyrinogen dehydrogenase (EC 1.3.98.3). Genes: hemN (ERS672216_01227, A0A128EPF6)
  coproporphyrinogen III + 2 S-adenosyl-L-methionine = protoporphyrinogen IX + 2 5'-deoxyadenosine + 2 L-methionine + 2 CO2 [RHEA:15425]

Sub-pathway: protoporphyrin-IX from protoporphyrinogen-IX
Step 1 of 1. Genes: ERS672216_00058 (A0A128EE66)
  protoporphyrinogen IX + 3 A = protoporphyrin IX + 3 AH2 [RHEA:62000]
